Organism: Triticum turgidum
Source: MapMan bin assignment (PLAZA 5.0)

Genes assigned to this bin (6):
TRITD4Av1G002150, TRITD4Av1G156100, TRITD4Bv1G056160, TRITD4Bv1G172960, TRITD5Av1G043790, TRITD5Bv1G040930

MapMan bin: Protein biosynthesis > ribosome biogenesis > large ribosomal subunit (LSU) > LSU proteome > component RPL8
Identifier: 17.1.2.1.7
Parent bin: Protein biosynthesis > ribosome biogenesis > large ribosomal subunit (LSU) > LSU proteome
